Organism: Sphingobium xenophagum. Proteins placed by automatic annotation (unreviewed entries).

Sub-pathway: adenosylcobalamin from cob(II)yrinate a,c-diamide
Step 2 of 7: corrinoid adenosyltransferase (EC 2.5.1.17). Genes: MBESOW_P1311 (A0A401J0A2)
  2 cob(II)alamin + reduced [electron-transfer flavoprotein] + 2 ATP = 2 adenosylcob(III)alamin + 2 triphosphate + oxidized [electron-transfer flavoprotein] + 3 H(+) [RHEA:28671]
  2 cob(II)yrinate a,c diamide + reduced [electron-transfer flavoprotein] + 2 ATP = 2 adenosylcob(III)yrinate a,c-diamide + 2 triphosphate + oxidized [electron-transfer flavoprotein] + 3 H(+) [RHEA:11528]

Not placed at a step:
Other members. Genes: cobQ (MBESOW_P2382, A0A401J392)

Pathway: adenosylcobalamin biosynthesis (cofactor biosynthesis) in Sphingobium xenophagum.
